L-cysteine biosynthesis in Haematobacter massiliensis

Class: Amino-acid biosynthesis. Proteins placed by automatic annotation (unreviewed entries).

Sub-pathway: L-cysteine from L-serine
Step 1 of 2: serine O-acetyltransferase (EC 2.3.1.30). Genes: CN97_04385 (A0A086YBM9)
  L-serine + acetyl-CoA = O-acetyl-L-serine + CoA [RHEA:24560]
